# Protein biosynthesis > ribosome biogenesis > large ribosomal subunit (LSU) > LSU processome > pre-60S ribosomal subunit nuclear export > NOC export complexes > component *(NOC1/SWA2)

Organism: Solanum tuberosum
Source: MapMan bin assignment (Mercator4 v7, UniTato)

Genes assigned to this bin (1):
- Soltu.DM.03G037320

Identifier: 17.1.2.2.2.1.1
Parent bin: Protein biosynthesis > ribosome biogenesis > large ribosomal subunit (LSU) > LSU processome > pre-60S ribosomal subunit nuclear export > NOC export complexes
